Organism: Lentibacter algarum. Proteins placed by automatic annotation (unreviewed entries).

Sub-pathway: XMP from xanthine
Step 1 of 1: xanthine phosphoribosyltransferase (EC 2.4.2.22); hypoxanthine phosphoribosyltransferase (EC 2.4.2.8). Genes: gpt (SAMN05444486_102700, A0A1H3KSI7)
  XMP + diphosphate = xanthine + 5-phospho-alpha-D-ribose 1-diphosphate [RHEA:10800]
  GMP + diphosphate = guanine + 5-phospho-alpha-D-ribose 1-diphosphate [RHEA:25424]
  IMP + diphosphate = hypoxanthine + 5-phospho-alpha-D-ribose 1-diphosphate [RHEA:17973]

Pathway: XMP biosynthesis via salvage pathway (purine metabolism) in Lentibacter algarum.
